Organism: Vairimorpha apis BRL 01. Proteins placed by automatic annotation (unreviewed entries).

Sub-pathway: glutathione from L-cysteine and L-glutamate
Step 1 of 2: glutamate--cysteine ligase (EC 6.3.2.2). Genes: NAPIS_ORF02348 (T0MGE8)
  L-cysteine + L-glutamate + ATP = gamma-L-glutamyl-L-cysteine + ADP + phosphate + H(+) [RHEA:13285]

Pathway: glutathione biosynthesis (sulfur metabolism) in Vairimorpha apis BRL 01.
